Gut microbiome atlas model msp_1391: Selenocompound metabolism
Organism: unclassified Phascolarctobacterium (metagenomic species pangenome msp_1391)
6 reactions.
The model file names no subsystems; reactions are grouped by the subsystem or pathway that their identifiers have in BiGG, VMH, KEGG or MetaCyc, so a group may be only a fragment of its pathway.

- H2O + Selenomethionine <=> NH3 + 2-Oxobutyrate + Methaneselenol in the cytosol. Selenomethionine methanethiol-lyase (deaminating) (EC 4.4.1.11), no gene assigned.
- Selenocysteine + O-Succinylhomoserine <=> Succinate + H+ + Selenocystathionine in the cytosol. O-Succinyl-L-homoserine succinate-lyase (adding cysteine) (EC 2.5.1.48), no gene assigned.
- H2O + Selenocystathionine => NH3 + Pyruvate + Selenohomocysteine in the cytosol. Selenocystathionine L-homocysteine-lyase (deaminating) (EC 4.4.1.8), no gene assigned.
- Selenocysteine + O-Phosphorylhomoserine <=> Phosphate + H+ + Selenocystathionine in the cytosol. O-Phosphorylhomoserine succinate-lyase (adding cysteine) (EC 2.5.1.48), no gene assigned.
- 3 NADPH + 3 H+ + Selenite => 3 H2O + 3 NADP + Selenide in the cytosol. Hydrogen selenide:NADP+ oxidoreductase (EC 1.8.1.-), no gene assigned.
- H2O + ATP + Selenide <=> Phosphate + AMP + 2 H+ + Selenophosphate in the cytosol. ATP:selenide, water phosphotransferase (EC 2.7.9.3), no gene assigned.